A KEGG organism pathway
Organism: Jannaschia ovalis (Prokaryotes > Bacteria > Alphaproteobacteria > Jannaschia)
The steps and any description are KEGG's general ones. This genome's genes are matched to them by orthology.
Only part of this genome's gene assignments is listed here.

[Reactions]
D-Glyceraldehyde 3-phosphate + Pyruvate => 1-Deoxy-D-xylulose 5-phosphate. Pyruvate + D-Glyceraldehyde 3-phosphate <=> 1-Deoxy-D-xylulose 5-phosphate + CO2 (R05636, EC 2.2.1.7). Catalysed by 1-deoxy-D-xylulose-5-phosphate synthase: dxs (P8627_10030).

This pathway is Thiamine metabolism - Jannaschia ovalis.
KEGG pathway jov00730
Class: Metabolism > Metabolism of cofactors and vitamins
